# Drug metabolism - cytochrome P450 - Battus philenor (pipe-vine swallowtail)
KEGG pathway bphi00982
Organism: Battus philenor (pipe-vine swallowtail) (Eukaryotes > Animals > Insects > Lepidoptera)
The steps and any description are KEGG's general ones. This genome's genes are matched to them by orthology.
Class: Metabolism > Xenobiotics biodegradation and metabolism

Reactions:
* Morphine (BAN) => Morphine-3-glucuronide. Morphine + UDP-glucuronate <=> Morphine-3-glucuronide + UDP (R08262, EC 2.4.1.17). Catalysed by glucuronosyltransferase: Ugt2 (137919731), UGT47A1 (137919836), 137920203, 137920224, 137924492, 137924494, 137924495, 137924496, 137924499, 137924502, 137924503, 137924505, 137924615, 137924628, 137924703, 137924704, 137924705, 137924726, 137926181, 137930246, UGT44A1 (137932090), UGT46A2 (137932684), 137932915, UGT39B1 (137933471).
* Morphine (BAN) => Morphine-6-glucuronide. Morphine + UDP-glucuronate <=> Morphine-6-glucuronide + UDP (R08263, EC 2.4.1.17). Catalysed by glucuronosyltransferase: Ugt2, UGT47A1, 137920203, 137920224, 137924492, 137924494, 137924495, 137924496, 137924499, 137924502, 137924503, 137924505, 137924615, 137924628, 137924703, 137924704, 137924705, 137924726, 137926181, 137930246, UGT44A1, UGT46A2, 137932915, UGT39B1.
* Codeine (USP) => Codeine-6-glucuronide. UDP-glucuronate + Codeine <=> UDP + Codeine-6-glucuronide (R08261, EC 2.4.1.17). Catalysed by glucuronosyltransferase: Ugt2, UGT47A1, 137920203, 137920224, 137924492, 137924494, 137924495, 137924496, 137924499, 137924502, 137924503, 137924505, 137924615, 137924628, 137924703, 137924704, 137924705, 137924726, 137926181, 137930246, UGT44A1, UGT46A2, 137932915, UGT39B1.
* Aldophosphamide => 4-Glutathionyl cyclophosphamide. Aldophosphamide + Glutathione <=> 4-Glutathionyl cyclophosphamide + H2O (R08280, EC 2.5.1.18). Catalysed by glutathione S-transferase: 137920125, 137921428, 137921736, 137921791, gfzf (137922663), GSTd1 (137922902), GSTe6 (137923425), 137924063, 137925563, GSTd2 (137925575), GSTo3 (137926117), 137926479, 137929313, 137929871, GSTt1 (137933608); prostaglandin-H2 D-isomerase / glutathione transferase: 137918863, GstS1 (137918917), 137922912, 137927413.
* Aldophosphamide => Alcophosphamide. Aldophosphamide + NADH + H+ <=> Alcophosphamide + NAD+ (R08281, EC 1.1.1.1). Catalysed by S-(hydroxymethyl)glutathione dehydrogenase / alcohol dehydrogenase: Fdh (137919195).
* 2-Phenyl-1,3-propanediol monocarbamate => 3-Carbamoyl-2-phenylpropionaldehyde. 2-Phenyl-1,3-propanediol monocarbamate + NAD+ <=> 3-Carbamoyl-2-phenylpropionaldehyde + NADH + H+ (R08306, EC 1.1.1.1). Catalysed by S-(hydroxymethyl)glutathione dehydrogenase / alcohol dehydrogenase: Fdh.
* 4-Hydroxy-5-phenyltetrahydro-1,3-oxazin-2-one => 5-Phenyl-1,3-oxazinane-2,4-dione. 4-Hydroxy-5-phenyltetrahydro-1,3-oxazin-2-one + NAD+ <=> 5-Phenyl-1,3-oxazinane-2,4-dione + NADH + H+ (R08310, EC 1.1.1.1). Catalysed by S-(hydroxymethyl)glutathione dehydrogenase / alcohol dehydrogenase: Fdh.
* Didemethylcitalopram => Citalopram aldehyde. Didemethylcitalopram + H2O + Oxygen <=> Citalopram aldehyde + Ammonia + Hydrogen peroxide (R08348, EC 1.4.3.4). Catalysed by monoamine oxidase: shps (137926755).
* Demethylcitalopram => Citalopram aldehyde. Demethylcitalopram + Oxygen + H2O <=> Citalopram aldehyde + Methylamine + Hydrogen peroxide (R08347, EC 1.4.3.4). Catalysed by monoamine oxidase: shps.
* Citalopram (USP/INN) => Citalopram aldehyde. Citalopram + Oxygen + H2O <=> Citalopram aldehyde + Dimethylamine + Hydrogen peroxide (R08346, EC 1.4.3.4). Catalysed by monoamine oxidase: shps.
